# Bacterial invasion of epithelial cells - Passer montanus (Eurasian tree sparrow)
KEGG pathway pmoa05100
Organism: Passer montanus (Eurasian tree sparrow) (Eukaryotes > Animals > Birds > Passeriformes)
The steps and any description are KEGG's general ones. This genome's genes are matched to them by orthology.
Class: Human Diseases > Infectious disease: bacterial

[Interactions and regulation (reference wiring, genes placed by orthology)]
* 120496239 [CDH1] activates CTNNB1.
* CTNNB1 is linked to CTNNA3/CTNNA1/CTNNA2 and ARHGAP10 (relation type not given).
* ARHGAP10 activates ACTG1/ACTB.
* CBL ubiquitinates MET.
* MET phosphorylates GAB1.
* GAB1 activates PIK3R2 group (PIK3R2, PIK3R1, PIK3CA, PIK3CD, PIK3CB, 120503174 [PIK3R1_2_3]) and CRK/CRKL.
* PIK3R2 group activates CDC42.
* CDC42 activates WASL/120506732 [WASL].
* WASL/120506732 [WASL] activates ACTR2 group (ACTR2, ACTR3, ACTR3B, ARPC5, ARPC5L, ARPC4, ARPC3, ARPC1A, ARPC1B, ARPC2).
* ACTR2 group activates ACTG1/ACTB.
* CRK/CRKL activates DOCK1.
* DOCK1 activates RAC1.
* RAC1 activates WASF1/WASF2.
* WASF1/WASF2 activates ACTR2 group.
* SRC activates CTTN/120500096 [CTTN] and PTK2.
* CTTN/120500096 [CTTN] activates DNM1/DNM3/120506295 [DNM2].
* PTK2 activates BCAR1.
* BCAR1 phosphorylates PXN.
* PXN activates ACTG1/ACTB.
* FN1 activates ITGB1/120504832 [ITGA5].
* ITGB1/120504832 [ITGA5] activates ILK.
* ILK phosphorylates PXN.
* ARHGEF26 activates RHOG/120506184 [RHOG].
* RHOG/120506184 [RHOG] activates ELMO1/ELMO2/ELMO3.
* ELMO1/ELMO2/ELMO3 activates DOCK1.
* RHOA activates ACTG1/ACTB.
* VCL activates ACTG1/ACTB.

[Genes]
* 120496239: cadherin-1-like [K05689]
* CTNNB1 (120504982): catenin beta-1 isoform X1 [K02105]
* CTNNA3 (120496113): catenin alpha-3 isoform X1 [K05691]
* CTNNA1 (120497670): catenin alpha-1 [K05691]
* CTNNA2 (120509379): catenin alpha-2 isoform X1 [K05691]
* ARHGAP10 (120497222): rho GTPase-activating protein 10 isoform X1 [K13736]
* MET (120510753): hepatocyte growth factor receptor [K05099; EC 2.7.10.1]
* GAB1 (120496034): GRB2-associated-binding protein 1 isoform X1 [K09593]
* PIK3R2 (120498082): phosphatidylinositol 3-kinase regulatory subunit beta [K02649]
* PIK3R1 (120502343): phosphatidylinositol 3-kinase regulatory subunit alpha isoform X1 [K02649]
* 120503174: phosphatidylinositol 3-kinase regulatory subunit gamma isoform X1 [K02649]
* PIK3CA (120504196): phosphatidylinositol 4,5-bisphosphate 3-kinase catalytic subunit alpha isoform [K00922; EC 2.7.1.153]
* PIK3CD (120511114): phosphatidylinositol 4,5-bisphosphate 3-kinase catalytic subunit delta isoform isoform X1 [K00922; EC 2.7.1.153]
* PIK3CB (120511220): phosphatidylinositol 4,5-bisphosphate 3-kinase catalytic subunit beta isoform [K00922; EC 2.7.1.153]
* CRK (120507678): adapter molecule crk isoform X1 [K04438]
* CRKL (120510250): crk-like protein [K04438]
* DOCK1 (120512725): dedicator of cytokinesis protein 1 isoform X1 [K13708]
* CDC42 (120498994): cell division control protein 42 homolog isoform X1 [K04393]
* RAC1 (120512867): ras-related C3 botulinum toxin substrate 1 [K04392]
* 120506732: translation initiation factor IF-2-like [K23612]
* WASL (120510684): neural Wiskott-Aldrich syndrome protein isoform X1 [K23612]
* WASF1 (120511199): wiskott-Aldrich syndrome protein family member 1 isoform X1 [K05753]
* WASF2 (120513857): wiskott-Aldrich syndrome protein family member 2 [K05748]
* ACTR2 (120506828): actin-related protein 2 isoform X1 [K17260]
* ACTR3 (120497443): actin-related protein 3 [K18584]
* ACTR3B (120502983): actin-related protein 3B [K18584]
* ARPC1A (120513229): actin-related protein 2/3 complex subunit 1A [K05757]
* ARPC1B (120513255): actin-related protein 2/3 complex subunit 1B [K05757]
* ARPC2 (120498190): actin-related protein 2/3 complex subunit 2 isoform X1 [K05758]
* ARPC3 (120509745): actin-related protein 2/3 complex subunit 3 [K05756]
* ARPC4 (120514003): actin-related protein 2/3 complex subunit 4 [K05755]
* ARPC5 (120510476): actin-related protein 2/3 complex subunit 5 [K05754]
* ARPC5L (120512388): actin-related protein 2/3 complex subunit 5-like protein isoform X1 [K05754]
* ACTG1 (120505418): actin, cytoplasmic 2 [K05692]
* ACTB (120513236): actin, cytoplasmic 1 isoform X1 [K05692]
* 120509655: septin-2 [K16942]
* SEPTIN2 (120511248): septin-2 [K16942]
* SEPTIN9 (120505579): septin-9 isoform X1 [K16938]
* SEPTIN3 (120510063): neuronal-specific septin-3 isoform X1 [K16938]
* 120512915: neuronal-specific septin-3-like isoform X1 [K16938]
* SEPTIN8 (120498523): septin-8 isoform X1 [K16939]
* SEPTIN11 (120502237): septin-11 isoform X1 [K16939]
* SEPTIN6 (120506170): septin-6 isoform X1 [K16939]
* CBL (120508373): E3 ubiquitin-protein ligase CBL [K04707; EC 2.3.2.27]
* SHC1 (120498883): SHC-transforming protein 1 isoform X1 [K06279]
* SHC2 (120496007): LOW QUALITY PROTEIN: SHC-transforming protein 2 [K17447]
* SHC3 (120509461): SHC-transforming protein 3 isoform X1 [K17448]
* SHC4 (120509194): SHC-transforming protein 4 isoform X1 [K17449]
* CD2AP (120508222): CD2-associated protein [K13738]
* DNM1 (120507425): dynamin-1 isoform X1 [K01528; EC 3.6.5.5]
* DNM3 (120512192): dynamin-3 isoform X1 [K01528; EC 3.6.5.5]
* 120506295: dynamin-2-like [K23484; EC 3.6.5.5]
* CLTA (120509482): clathrin light chain [K04644]
* CLTB (120498755): clathrin light chain [K04645]
* CLTC (120507686): clathrin heavy chain 1 isoform X1 [K04646]
* CLTCL1 (120509617): clathrin heavy chain 2 isoform X1 [K04646]
* CAV1 (120510777): caveolin-1 isoform X1 [K06278]
* CAV3 (120495654): caveolin-3 [K12959]
* 120500096: hematopoietic lineage cell-specific protein-like isoform X1 [K06106]
* CTTN (120509837): src substrate cortactin isoform X1 [K06106]
* SRC (120511334): proto-oncogene tyrosine-protein kinase Src isoform X1 [K05704; EC 2.7.10.2]
* PTK2 (120512796): focal adhesion kinase 1 isoform X1 [K05725; EC 2.7.10.2]
* BCAR1 (120507998): breast cancer anti-estrogen resistance protein 1 isoform X1 [K05726]
* PXN (120510305): paxillin isoform X1 [K05760]
* FN1 (120511486): fibronectin isoform X1 [K05717]
* 120504832: LOW QUALITY PROTEIN: integrin alpha-5-like [K06484]
* ITGB1 (120502076): integrin beta-1 isoform X1 [K05719]
* ILK (120499971): integrin-linked protein kinase [K06272; EC 2.7.11.1]
* MAD2L2 (120496745): mitotic spindle assembly checkpoint protein MAD2B isoform X1 [K13728]
* ARHGEF26 (120504192): LOW QUALITY PROTEIN: rho guanine nucleotide exchange factor 26 [K13744]
* RHOG (120499987): rho-related GTP-binding protein RhoG [K07863]
* 120506184: rho-related GTP-binding protein RhoG-like [K07863]
* ELMO1 (120505004): engulfment and cell motility protein 1 isoform X1 [K12366]
* ELMO2 (120497818): engulfment and cell motility protein 2 isoform X1 [K18985]
* ELMO3 (120508021): engulfment and cell motility protein 3 isoform X1 [K19241]
* RHOA (120513976): transforming protein RhoA [K04513]
* VCL (120510924): vinculin isoform X1 [K05700]
